LPS core biosynthesis in Sphingobacterium lactis

Class: Bacterial outer membrane biogenesis. Proteins placed by automatic annotation (unreviewed entries).

Member: lipid IVA 3-deoxy-D-manno-octulosonic acid transferase (EC 2.4.99.12). Genes: SAMN05421877_103153 (A0A1H5VL02)
  lipid IVA (E. coli) + CMP-3-deoxy-beta-D-manno-octulosonate = alpha-Kdo-(2->6)-lipid IVA (E. coli) + CMP + H(+) [RHEA:28066]
